Coenzyme A biosynthesis in Kyrpidia spormannii

Class: Cofactor biosynthesis. Proteins placed by automatic annotation (unreviewed entries).

Sub-pathway: CoA from (R)-pantothenate
Step 1 of 5: pantothenate kinase (EC 2.7.1.33). Genes: coaX (COOX1_0108, A0A2K8N5A3)
  (R)-pantothenate + ATP = (R)-4'-phosphopantothenate + ADP + H(+) [RHEA:16373]
Step 3 of 5: phosphopantothenoylcysteine decarboxylase (EC 4.1.1.36); phosphopantothenate--cysteine ligase (CTP) (EC 6.3.2.5). Genes: coaBC (CVV65_09305, A0A2K8N6Y6)
  N-[(R)-4-phosphopantothenoyl]-L-cysteine + H(+) = (R)-4'-phosphopantetheine + CO2 [RHEA:16793]
  (R)-4'-phosphopantothenate + L-cysteine + CTP = N-[(R)-4-phosphopantothenoyl]-L-cysteine + CMP + diphosphate + H(+) [RHEA:19397]
Step 4 of 5: pantetheine-phosphate adenylyltransferase (EC 2.7.7.3). Genes: coaD (CVV65_09225, A0A2K8N6W9)
  (R)-4'-phosphopantetheine + ATP + H(+) = 3'-dephospho-CoA + diphosphate [RHEA:19801]
Step 5 of 5: dephospho-CoA kinase (EC 2.7.1.24). Genes: coaE (CVV65_12080, A0A2K8N8F9)
  3'-dephospho-CoA + ATP = ADP + CoA + H(+) [RHEA:18245]
